Organism: Methylobacterium terricola. Proteins placed by automatic annotation (unreviewed entries).

Sub-pathway: protein N(6)-(lipoyl)lysine from octanoyl-[acyl-carrier-protein]
Step 1 of 2: lipoyl(octanoyl) transferase (EC 2.3.1.181). Genes: lipB (FF100_22580, A0A5C4LEL3)
  octanoyl-[ACP] + L-lysyl-[protein] = N(6)-octanoyl-L-lysyl-[protein] + holo-[ACP] + H(+) [RHEA:17665]
Step 2 of 2: lipoyl synthase (EC 2.8.1.8). Genes: lipA (FF100_15710, A0A5C4LH05)
  [[Fe-S] cluster scaffold protein carrying a second [4Fe-4S](2+) cluster] + N(6)-octanoyl-L-lysyl-[protein] + 2 oxidized [2Fe-2S]-[ferredoxin] + 2 S-adenosyl-L-methionine + 4 H(+) = [[Fe-S] cluster scaffold protein] + N(6)-[(R)-dihydrolipoyl]-L-lysyl-[protein] + 4 Fe(3+) + 2 hydrogen sulfide + 2 5'-deoxyadenosine + 2 L-methionine + 2 reduced [2Fe-2S]-[ferredoxin] [RHEA:16585]

Pathway: protein lipoylation via endogenous pathway (protein modification) in Methylobacterium terricola.
